Propanoate degradation in Bifidobacterium biavatii DSM 23969

Class: Organic acid metabolism. Proteins placed by automatic annotation (unreviewed entries).

Member: aconitate hydratase (EC 4.2.1.3); 2-methylisocitrate dehydratase (EC 4.2.1.99). Genes: BBIA_1708 (A0A086ZUM4)
  citrate = D-threo-isocitrate [RHEA:10336]
  (2S,3R)-3-hydroxybutane-1,2,3-tricarboxylate = 2-methyl-cis-aconitate + H2O [RHEA:17941]
Member: 3-isopropylmalate dehydratase (EC 4.2.1.33). Genes: leuC (BBIA_0088, A0A086ZN55)
  (2R,3S)-3-isopropylmalate = (2S)-2-isopropylmalate [RHEA:32287]
